Pathway: Biosynthesis of unsaturated fatty acids - Sinorhizobium kummerowiae
KEGG pathway skm01040
Organism: Sinorhizobium kummerowiae (Prokaryotes > Bacteria > Alphaproteobacteria > Sinorhizobium)
The steps and any description are KEGG's general ones. This genome's genes are matched to them by orthology.
Class: Metabolism > Lipid metabolism

Reactions
- Palmitoyl-CoA => Hexadecanoic acid. Palmitoyl-CoA + H2O <=> CoA + Hexadecanoic acid (R01274, EC 3.1.2.2, 3.1.2.20, 3.1.2.-). Catalysed by acyl-CoA thioesterase I: PZL22_003491; acyl-CoA thioesterase II: tesB (PZL22_003459); acyl-CoA thioesterase: PZL22_002148.
